EMBL GEMs Hydrocarboniphaga effusa AP103: genome-scale metabolic model of Hydrocarboniphaga effusa AP103
Built automatically with CarveMe from the RefSeq genome (Machado et al. 2018, PMID 30192979).

The model has 1688 reactions, 1232 metabolites and 890 genes. Metabolites by compartment: cytosol 875, periplasm 214, extracellular space 143.
The model file names no subsystems; reactions are grouped by the subsystem or pathway that their identifiers have in BiGG, VMH, KEGG or MetaCyc, so a group may be only a fragment of its pathway.

Subsystems (reactions, genes):
- Glycerophospholipid metabolism: 145, 22
- Exchange and demand reactions: 145, 0
- Cofactor and Prosthetic Group Biosynthesis: 123, 108
- Transport, Inner Membrane: 116, 33
- Cell Envelope Biosynthesis: 115, 51
- Alternate Carbon Metabolism: 89, 89
- Nucleotide Salvage Pathway: 78, 50
- Transport, Outer Membrane Porin: 75, 5
- Membrane Lipid Metabolism: 53, 42
- Lipopolysaccharide Biosynthesis / Recycling: 51, 23
- Transport: 40, 27
- Arginine and proline metabolism: 37, 32
- Transport, extracellular: 33, 17
- Murein Recycling: 30, 28
- Inorganic Ion Transport and Metabolism: 30, 32
- Aromatic Compounds Degradation, Toluene Pathway: 25, 10
- Purine and Pyrimidine Biosynthesis: 23, 23
- Transport, Outer Membrane: 22, 12
- Glycolysis / Gluconeogenesis: 22, 33
- Valine, leucine, and isoleucine metabolism: 21, 13
- Oxidative Phosphorylation: 20, 51
- Tyrosine, Tryptophan, and Phenylalanine Metabolism: 19, 23
- Reactions with no subsystem: 18, 17
- Histidine metabolism: 16, 16
- Cysteine Metabolism: 13, 18
- Methionine Metabolism: 13, 12
- Pentose phosphate pathway: 13, 15
- Citric Acid Cycle: 12, 17
- Threonine and Lysine Metabolism: 12, 16
- Murein Biosynthesis: 12, 9
- Pyruvate metabolism: 11, 15
- Membrane Metabolism: 11, 4
- Nitrogen metabolism: 10, 9
- Aromatic Compound degradation: 10, 8
- Folate Metabolism: 10, 10
- Alanine and Aspartate Metabolism: 9, 9
- Glycine and Serine Metabolism: 9, 12
- Aromatic Compounds Degradation, B Ketoadipate pathway: 8, 5
- Anaplerotic Reactions: 7, 7
- Tyrosine metabolism: 6, 7
- Lysine metabolism: 6, 5
- Fatty acid activation: 6, 6
- Glutamate metabolism: 6, 8
- Lipids: 5, 3
- Vitamins and Cofactor Biosynthesis: 5, 3
- Carbohydrates and related molecules: 5, 4
- 4 hydroxyphenylacetate catabolism: 5, 4
- Valine, leucine and isoleucine degradation: 5, 4
- NAD Metabolism: 5, 4
- Methylglyoxal Metabolism: 4, 7
- Fatty Acid Metabolism: 4, 4
- Glycolysis: 3, 3
- Aromatic Acid Breakdown: 3, 2
- Fatty Acid Degradation: 3, 8
- Butanoate metabolism: 3, 3
- Lysine biosynthesis: 3, 2
- TCA cycle: 3, 3
- Amino Acid Metabolism: 3, 4
- Glycine, serine and threonine metabolism: 3, 3
- Other Amino Acid Metabolism: 3, 3
- Pyrimidine metabolism: 3, 1
- Amino acids and related molecules: 3, 2
- Folate biosynthesis: 3, 2
- Polyprenyl Metabolism: 3, 2
- Energy Metabolism: 3, 2
- Galactose metabolism: 3, 0
- Glyoxylate and dicarboxylate metabolism: 3, 8
- Glycine, serine, alanine, and threonine metabolism: 3, 2
- Propanoate metabolism: 2, 4
- Nucleotides and nucleic acids: 2, 0
- Nucleotide Metabolism: 2, 2
- Nucleotides: 2, 2
- Purine synthesis: 2, 1
- Glycerolipid metabolism: 2, 4
- Redox Metabolism: 2, 4
- Sulfur metabolism: 2, 3
- Alternate Carbon and Nitrogen source, Amines and Polyamines Metabolism: 2, 2
- Transport, ABC system: 2, 5
- Purine metabolism: 2, 0
- Riboflavin metabolism: 2, 2
- Fructose and mannose metabolism: 2, 1
- Central Metabolism: 2, 7
- Glyoxylate Metabolism: 2, 1
- Calvin cycle/Pentose phosphate pathway: 2, 2
- Glutathione metabolism: 2, 3
- Membrane bioenergetics: 2, 1
- Biomass and maintenance functions: 2, 3
- Gluconeogenesis: 2, 3
- Respiration: 2, 2
- Benzoate degradation: 1, 2
- Urea cycle and metabolism of amino groups: 1, 1
- Coenzymes and prosthetic groups: 1, 0
- IMP Biosynthesis: 1, 2
- Stickland Reaction: 1, 1
- beta-Alanine metabolism: 1, 0
- Starch and sucrose metabolism: 1, 1
- Phenylacetyl-CoA pathway: 1, 3
- Methane metabolism: 1, 6
- Photosynthesis: 1, 0
- Citrate cycle (TCA cycle): 1, 1
- Channel-type facilitator: 1, 3
- 1 2 Propanediol Catabolism: 1, 1
- Inositol Metabolism: 1, 1
- Other: 1, 0
- Phenylalanine metabolism: 1, 5
- Putative Transporters: 1, 0
- Vitamin B6 metabolism: 1, 1
- Pyridoxine Metabolism: 1, 1
- Alternate Carbon source: 1, 0
- Carbon fixation: 1, 0
- Secondary transporters: 1, 1
- Alanine, aspartate and glutamate metabolism: 1, 0
- Oxidoreduction of electron transfer metabolites: 1, 1
- Cofactor and Prosthetic Group Metabolism: 1, 2
- Tryptophan metabolism: 1, 1
- UREA CYCLE: 1, 7

Biomass reaction Biomass reaction: 0.000215957 10-Formyltetrahydrofolate + 0.497466 L-Alanine + 0.000215957 S-Adenosyl-L-methionine + 0.286451 L-Arginine + 0.233442 L-Asparagine + 0.233442 L-Aspartate + 52.4155 ATP + 0.00504062 Calcium + 0.00504062 Chloride + 0.000557809 Coenzyme A + 9.68419e-05 Co2+ + 0.129292 CTP + 0.000686609 Cu2+ + 0.0886878 L-Cysteine + 0.0253397 DATP + 0.0261638 DCTP + 0.0261638 DGTP + 0.0253397 DTTP + 0.000215957 Flavin adenine dinucleotide oxidized + 0.00650293 Fe2+ + 0.00756142 Fe3+ + 0.254849 L-Glutamine + 0.254849 L-Glutamate + 0.59329 Glycine + 0.208303 GTP + 47.0666 H2O + 0.0917461 L-Histidine + 0.281354 L-Isoleucine + 0.189029 Potassium + 0.436303 L-Leucine + 0.332324 L-Lysine + 0.148832 L-Methionine + 0.00840103 Magnesium + 0.000215957 5,10-Methylenetetrahydrofolate + 0.000669178 Mn2+ + 9.68419e-05 Menaquinol 8 + 0.00177318 Nicotinamide adenine dinucleotide + 0.000432883 Nicotinamide adenine dinucleotide phosphate + 0.179414 L-Phenylalanine + 0.214074 L-Proline + 0.000215957 Pyridoxal 5'-phosphate + 0.000215957 Riboflavin + 0.208977 L-Serine + 0.004201 Sulfate + 0.000215957 5,6,7,8-Tetrahydrofolate + 0.000215957 Thiamine diphosphate + 0.245675 L-Threonine + 0.0550478 L-Tryptophan + 0.133541 L-Tyrosine + 0.0968419 Undecaprenyl-diphospho-N-acetylmuramoyl-(N-acetylglucosamine)-L-ala-D-glu-meso-2,6-diaminopimeloyl-D-ala-D-ala + 0.139553 UTP + 0.409798 L-Valine + 0.000330231 Zinc => 52.2462 ADP + 52.2462 H+ + 52.242 Phosphate + 0.749462 Diphosphate